Purine salvage in Tepidibacter 8C15b

Genome GCF_934924865.1 (Clostridia); 4 of 5 orthologous groups present.

- DeoD, Purine-nucleoside phosphorylase (COG0813; EC 2.4.2.1): M2214_RS05945 (WP_248483766.1, 237 aa)
  (1) a purine D-ribonucleoside + phosphate = a purine nucleobase + alpha-D-ribose 1-phosphate. (2) a purine 2'-deoxy-D-ribonucleoside + phosphate = a purine nucleobase + 2-deoxy-alpha-D-ribose 1-phosphate
- XapA, Purine nucleoside phosphorylase (COG0005; EC 2.4.2.1): M2214_RS05455 (WP_248483584.1, 273 aa)
  (1) a purine D-ribonucleoside + phosphate = a purine nucleobase + alpha-D-ribose 1-phosphate. (2) a purine 2'-deoxy-D-ribonucleoside + phosphate = a purine nucleobase + 2-deoxy-alpha-D-ribose 1-phosphate
- Apt, Adenine/guanine phosphoribosyltransferases (COG0503; EC 2.4.2.7): M2214_RS03690 (WP_248482927.1, 190 aa), M2214_RS04245 (WP_248483136.1, 170 aa), M2214_RS15980 (WP_248481035.1, 273 aa)
  AMP + diphosphate = 5-phospho-alpha-D-ribose 1-diphosphate + adenine
- HptA, Hypoxanthine-guanine phosphoribosyltransferase (COG0634; EC 2.4.2.8): M2214_RS04545 (WP_248483253.1, 175 aa), M2214_RS12600 (WP_248479015.1, 179 aa)
  IMP + diphosphate = hypoxanthine + 5-phospho-alpha-D-ribose 1-diphosphate
Not found in this genome: Hpt1 (COG2236)
